# RNA processing > pre-mRNA splicing > U2-type-intron-specific major spliceosome > U2 small nuclear ribonucleoprotein particle (snRNP) > splicing factor 3A complex

Organism: Olea europaea
Source: MapMan bin assignment (PLAZA 5.0)

RNA processing > pre-mRNA splicing > U2-type-intron-specific major spliceosome > U2 small nuclear ribonucleoprotein particle (snRNP) > splicing factor 3A complex > component SF3A1 (2):
Oeu025252.1, Oeu046918.1

RNA processing > pre-mRNA splicing > U2-type-intron-specific major spliceosome > U2 small nuclear ribonucleoprotein particle (snRNP) > splicing factor 3A complex > component SF3A2 (1):
Oeu042111.1

RNA processing > pre-mRNA splicing > U2-type-intron-specific major spliceosome > U2 small nuclear ribonucleoprotein particle (snRNP) > splicing factor 3A complex > component SF3A3 (2):
- Oeu041318.2
- Oeu041045.2

Identifier: 16.2.1.2.3
Parent bin: RNA processing > pre-mRNA splicing > U2-type-intron-specific major spliceosome > U2 small nuclear ribonucleoprotein particle (snRNP)
Child terms with annotated genes: RNA processing > pre-mRNA splicing > U2-type-intron-specific major spliceosome > U2 small nuclear ribonucleoprotein particle (snRNP) > splicing factor 3A complex > component SF3A1 (2); RNA processing > pre-mRNA splicing > U2-type-intron-specific major spliceosome > U2 small nuclear ribonucleoprotein particle (snRNP) > splicing factor 3A complex > component SF3A2 (1); RNA processing > pre-mRNA splicing > U2-type-intron-specific major spliceosome > U2 small nuclear ribonucleoprotein particle (snRNP) > splicing factor 3A complex > component SF3A3 (2)
